N-acetylneuraminate degradation in Heyndrickxia ginsengihumi

Class: Amino-sugar metabolism. Proteins placed by automatic annotation (unreviewed entries).

Sub-pathway: D-fructose 6-phosphate from N-acetylneuraminate
Step 3 of 5: N-acylglucosamine-6-phosphate 2-epimerase (EC 5.1.3.9). Genes: nanE (G4D61_08045, A0A0A6V8E9)
  an N-acyl-D-glucosamine 6-phosphate = an N-acyl-D-mannosamine 6-phosphate [RHEA:23932]
Step 5 of 5: glucosamine-6-phosphate deaminase (EC 3.5.99.6). Genes: nagB (G4D61_04080, A0A0A6VDS1)
  alpha-D-glucosamine 6-phosphate + H2O = beta-D-fructose 6-phosphate + NH4(+) [RHEA:12172]
